One subsystem of EMBL GEMs Marinobacter nitratireducens AK21, a genome-scale metabolic model of Marinobacter nitratireducens AK21: 35 reactions and 34 genes.
The model file names no subsystems; reactions are grouped by the subsystem or pathway that their identifiers have in BiGG, VMH, KEGG or MetaCyc, so a group may be only a fragment of its pathway.

- N2-Acetyl-L-ornithine + H2O => Acetate + Ornithine in the cytosol. Acetylornithine deacetylase (EC 3.5.1.16), encoded by WP_036132766.1.
- Carbamoyl phosphate + Ornithine <=> L-Citrulline + H+ + Phosphate in the cytosol. Ornithine carbamoyltransferase (EC 2.1.3.3), encoded by WP_036131727.1.
- L-Aspartate + ATP + L-Citrulline => AMP + N(omega)-(L-Arginino)succinate + H+ + Diphosphate in the cytosol. Argininosuccinate synthase (EC 6.3.4.5), encoded by WP_036130957.1.
- N(omega)-(L-Arginino)succinate <=> L-Arginine + Fumarate in the cytosol. Argininosuccinate lyase (EC 4.3.2.1), encoded by WP_036134199.1.
- L-Arginine + H+ => Agmatine + CO2 in the cytosol. Arginine decarboxylase (EC 4.1.1.19), encoded by WP_036134240.1.
- L-Arginine + Succinyl-CoA => CoA + H+ + N2-Succinyl-L-arginine in the cytosol. Arginine succinyltransferase (EC 2.3.1.109), encoded by WP_051669077.1 or (WP_036132321.1 and WP_051669077.1).
- 2 H+ + 2 H2O + N2-Succinyl-L-arginine => CO2 + 2 Ammonium + N2-Succinyl-L-ornithine in the cytosol. Succinylarginine dihydrolase (EC 3.5.3.23), encoded by WP_036132319.1.
- 2-Oxoglutarate + N2-Succinyl-L-ornithine => L-Glutamate + N2-Succinyl-L-glutamate 5-semialdehyde in the cytosol. Succinylornithine transaminase (EC 2.6.1.81), encoded by WP_036132323.1.
- Acetyl-CoA + L-Glutamate => N-Acetyl-L-glutamate + CoA + H+ in the cytosol. N-acetylglutamate synthase (EC 2.3.1.1), encoded by WP_036131919.1 or WP_036132765.1.
- N-Acetyl-L-glutamate + ATP => N-Acetyl-L-glutamyl 5-phosphate + ADP in the cytosol. Acetylglutamate kinase (EC 2.7.2.8), encoded by WP_036132770.1.
- N-Acetyl-L-glutamate 5-semialdehyde + NADP+ + Phosphate <=> N-Acetyl-L-glutamyl 5-phosphate + H+ + NADPH in the cytosol. N-acetyl-g-glutamyl-phosphate reductase (EC 1.2.1.38), encoded by WP_036134536.1.
- N2-Acetyl-L-ornithine + 2-Oxoglutarate <=> N-Acetyl-L-glutamate 5-semialdehyde + L-Glutamate in the cytosol. Acetylornithine transaminase (EC 2.6.1.11), encoded by WP_036132323.1.
- ATP + L-Glutamate => ADP + L-Glutamate 5-phosphate in the cytosol. Glutamate 5-kinase (EC 2.7.2.11), encoded by WP_036134649.1.
- L-Glutamate 5-phosphate + H+ + NADPH => L-Glutamate 5-semialdehyde + NADP+ + Phosphate in the cytosol. Glutamate-5-semialdehyde dehydrogenase (EC 1.2.1.41), encoded by WP_036131878.1.
- L-Glutamate 5-semialdehyde => 1-Pyrroline-5-carboxylate + H+ + H2O in the cytosol. L-glutamate 5-semialdehyde dehydratase (spontaneous), spontaneous (no gene).
- 1-Pyrroline-5-carboxylate + 2 H2O + NAD+ => L-Glutamate + H+ + NADH in the cytosol. 1-pyrroline-5-carboxylate dehydrogenase (EC 1.5.1.12), encoded by WP_036130257.1.
- L-Glutamate + 2-keto-4-methylthiobutyrate => 2-Oxoglutarate + L-Methionine in the cytosol. 2-keto-4-methylthiobutyrate transamination (EC 2.6.1.5, 2.6.1.57), no gene assigned.
- 4-Aminobutanoate + 2-Oxoglutarate => L-Glutamate + Succinic semialdehyde in the cytosol. 4-aminobutyrate transaminase (EC 2.6.1.19), encoded by WP_036131554.1 or WP_036133267.1.
- H2O + NAD+ + Succinic semialdehyde => 2 H+ + NADH + Succinate in the cytosol. Succinate-semialdehyde dehydrogenase (NAD) (EC 1.2.1.24), encoded by WP_036132937.1.
- H2O + NADP+ + Succinic semialdehyde => 2 H+ + NADPH + Succinate in the cytosol. Succinate-semialdehyde dehydrogenase (NADP) (EC 1.2.1.79), encoded by WP_036132937.1 or WP_036133879.1.
- 2-Oxoglutarate + Putrescine => 4-Aminobutanal + L-Glutamate in the cytosol. Putrescine Transaminase (EC 2.6.1.82), encoded by WP_036131554.1.
- 1-Pyrroline-5-carboxylate + 2 H+ + NADPH => NADP+ + L-Proline in the cytosol. Pyrroline-5-carboxylate reductase (EC 1.5.1.2), encoded by WP_036134271.1.
- FAD + L-Proline => 1-Pyrroline-5-carboxylate + FADH2 + H+ in the cytosol. Proline dehydrogenase (EC 1.5.99.8), encoded by WP_036130257.1.
- H2O + NAD+ + N2-Succinyl-L-glutamate 5-semialdehyde => 2 H+ + NADH + N2-Succinyl-L-glutamate in the cytosol. Succinylglutamic semialdehyde dehydrogenase (EC 1.2.1.71), encoded by WP_036132320.1.
- H2O + N2-Succinyl-L-glutamate => L-Glutamate + Succinate in the cytosol. Succinylglutamate desuccinylase (EC 3.5.1.96), encoded by WP_036132314.1.
- H+ + Ornithine => CO2 + Putrescine in the cytosol. Ornithine Decarboxylase (EC 4.1.1.17), encoded by WP_036133175.1.
- S-Adenosylmethioninamine + Putrescine => 5-Methylthioadenosine + H+ + Spermidine in the cytosol. Spermidine synthase (EC 2.5.1.16), encoded by WP_036134242.1.
- 5-Methylthioadenosine + Phosphate => Adenine + 5-Methylthio-5-deoxy-D-ribose 1-phosphate in the cytosol. 5  methylthioadenosine phosphorylase (EC 2.4.2.28), encoded by WP_036128378.1.
- 5-Methylthio-5-deoxy-D-ribose 1-phosphate <=> 5-Methylthio-5-deoxy-D-ribulose 1-phosphate in the cytosol. 5-methylthioribose-1-phosphate isomerase (EC 5.3.1.23), encoded by WP_036133181.1 or WP_051669037.1.
- 5-Methylthio-5-deoxy-D-ribulose 1-phosphate => H2O + 2,3-diketo-5-methylthio-1-phosphopentane in the cytosol. 5-Methylthio-5-deoxy-D-ribulose 1-phosphate dehydratase (EC 4.2.1.109), encoded by WP_036129531.1.
- 3 H2O + 2 NAD+ + 2,3-diketo-5-methylthio-1-phosphopentane => Formate + 4 H+ + 2 NADH + Phosphate + 2-keto-4-methylthiobutyrate in the cytosol. 2,3-diketo-5-methylthio-1-phosphopentane degradation reaction, no gene assigned.
- S-Adenosyl-L-methionine + H+ => S-Adenosylmethioninamine + CO2 in the cytosol. Adenosylmethionine decarboxylase (EC 4.1.1.50), encoded by WP_036132758.1.
- H2O + L-Prolinylglycine => Glycine + L-Proline in the cytosol. Aminopeptidase (pro-gly), encoded by WP_036128022.1 or WP_036129483.1.
- L-Arginine + H+ => Agmatine + CO2 in the periplasm. Arginine decarboxylase (EC 4.1.1.19), encoded by WP_036134240.1.
- 2 ATP + L-Glutamine + H2O + Bicarbonate => 2 ADP + Carbamoyl phosphate + L-Glutamate + 2 H+ + Phosphate in the cytosol. Carbamoyl-phosphate synthase (glutamine-hydrolysing) (EC 6.3.5.5), encoded by WP_036132378.1 or WP_036132381.1 or (WP_036132378.1 and WP_036132381.1).

Subsystem: Arginine and proline metabolism